AGORA2 Lachnospiraceae nov ERR1022274: Respiration
Organism: Lachnospiraceae nov ERR1022274
6 reactions and 10 genes.
Reactions are grouped by the subsystem they have in other AGORA2 strains.

1. ATP synthase (four protons for one ATP), EC 3.6.3.14
   ADP [cytoplasm] + 4 H+ [extracellular] + phosphate [cytoplasm] -> ATP [cytoplasm] + H2O [cytoplasm] + 3 H+ [cytoplasm]
   Genes: (ERR1022274.contigs.RAST.CDS.782 or ERR1022274.contigs.RAST.CDS.2437) and unknown gene and ERR1022274.contigs.RAST.CDS.2176 and unknown genes and ERR1022274.contigs.RAST.CDS.2178 and ERR1022274.contigs.RAST.CDS.2179 and unknown gene and ERR1022274.contigs.RAST.CDS.2177

2. hydrogenase (ubiquinone-8: 2 protons), EC 1.12.99.6
   Hydrogen [cytoplasm] + 2 H+ [cytoplasm] + Ubiquinone-8 [cytoplasm] -> 2 H+ [extracellular] + Ubiquinol-8 [cytoplasm]
   Genes: unknown genes and ERR1022274.contigs.RAST.CDS.692 and unknown genes

3. NADH dehydrogenase (menaquinone-8 & 0 protons), EC 1.6.5.3
   H+ + Menaquinone 8 + NADH -> Menaquinol 8 + NAD+  (cytoplasm)
   Genes: ERR1022274.contigs.RAST.CDS.193

4. NADH dehydrogenase (ubiquinone-8 ), EC 1.6.5.3
   H+ + NADH + Ubiquinone-8 -> NAD+ + Ubiquinol-8  (cytoplasm)
   Genes: ERR1022274.contigs.RAST.CDS.193

5. NADH dehydrogenase (ubiquinone-8 & 3.5 protons), EC 1.6.5.3
   4.5 H+ [cytoplasm] + NADH [cytoplasm] + Ubiquinone-8 [cytoplasm] -> 3.5 H+ [extracellular] + NAD+ [cytoplasm] + Ubiquinol-8 [cytoplasm]
   Genes: unknown genes and (ERR1022274.contigs.RAST.CDS.690 or ERR1022274.contigs.RAST.CDS.691)

6. NADH dehydrogenase (demethylmenaquinone-8 & 0 protons), EC 1.6.5.3
   2-Demethylmenaquinone 8 + H+ + NADH -> 2-Demethylmenaquinol 8 + NAD+  (cytoplasm)
   Genes: ERR1022274.contigs.RAST.CDS.193

Genes: ERR1022274.contigs.RAST.CDS.782, ERR1022274.contigs.RAST.CDS.2437, ERR1022274.contigs.RAST.CDS.2176, ERR1022274.contigs.RAST.CDS.2178, ERR1022274.contigs.RAST.CDS.2179, ERR1022274.contigs.RAST.CDS.2177, ERR1022274.contigs.RAST.CDS.692, ERR1022274.contigs.RAST.CDS.193, ERR1022274.contigs.RAST.CDS.690, ERR1022274.contigs.RAST.CDS.691